Organism: Punica granatum
Source: MapMan bin assignment (PLAZA 5.0)

Membrane-associated (1):
PGR031G1388

Subgroup 2 (1):
PGR004G1404

MapMan bin: Nucleotide metabolism > purines > GMP biosynthesis > AMP deaminase activities
Identifier: 6.1.2.1
Parent bin: Nucleotide metabolism > purines > GMP biosynthesis
Child terms with annotated genes: Nucleotide metabolism > purines > GMP biosynthesis > AMP deaminase activities > membrane-associated AMP deaminase (FAC1) (1); Nucleotide metabolism > purines > GMP biosynthesis > AMP deaminase activities > N6-methylated-AMP deaminase (MAPDA/ADAL) (1)
